DTDP-L-rhamnose biosynthesis in Pseudofrankia inefficax

Class: Carbohydrate biosynthesis. Proteins placed by automatic annotation (unreviewed entries).

Other members. Genes: FraEuI1c_6106 (E3J1Y5), FraEuI1c_0050 (E3J3D6)
